Sphingolipid metabolism in Laodelphax striatellus

Class: Lipid metabolism. Proteins placed by automatic annotation (unreviewed entries).

Member. Genes: LSTR_LSTR003957 (A0A482X1H4)
  sphinganine + octadecanoyl-CoA = N-(octadecanoyl)-sphinganine + CoA + H(+) [RHEA:36547]
Member. Genes: LSTR_LSTR011573 (A0A482X693)
  UDP-alpha-D-xylose + an N-acylsphing-4-enine = a beta-D-xylosyl-(1<->1')-N-acylsphing-4-enine + UDP + H(+) [RHEA:70243]
  N-(9Z-octadecenoyl)-sphing-4-enine + UDP-alpha-D-xylose = beta-D-xylosyl-(1<->1')-N-(9Z-octadecenoyl)-sphing-4-enine + UDP + H(+) [RHEA:70247]
Member. Genes: LSTR_LSTR015610 (A0A482WTA7), LSTR_LSTR003523 (A0A482X973)
  N-(9Z-octadecenoyl)-sphing-4-enine + UDP-alpha-D-xylose = beta-D-xylosyl-(1<->1')-N-(9Z-octadecenoyl)-sphing-4-enine + UDP + H(+) [RHEA:70247]
  UDP-alpha-D-xylose + an N-acylsphing-4-enine = a beta-D-xylosyl-(1<->1')-N-acylsphing-4-enine + UDP + H(+) [RHEA:70243]
